Photosystem I in Costertonia aggregata KCCM 42265

Genome GCF_013402795.1 (Bacteroidota); 2 of 17 orthologous groups present.

- Ycf3, Photosystem I assembly protein Ycf3, contains TPR repeats (COG5713): HYG79_RS10665 (WP_179242077.1, 456 aa), HYG79_RS12995 (WP_179242504.1, 610 aa)
- Ycf37, Photosystem I assembly protein Ycf37, contains TPR repeats (COG5714): HYG79_RS07235 (WP_228027954.1, 672 aa), HYG79_RS09145 (WP_179241792.1, 283 aa), HYG79_RS16985 (WP_179243255.1, 715 aa), HYG79_RS17005 (WP_179243259.1, 575 aa)
Not found in this genome: PsaA (COG5701), PsaB (COG5702), PsaC (COG5703), PsaD (COG5704), PsaE (COG5705), PsaF (COG5706), PsaI (COG5707), PsaJ (COG5708), PsaK (COG5709), PsaL (COG5710), PsaM (COG5711), Ycf4 (COG5712), Ycf33 (COG5715), LHCA5 (COG5743), PsaX (COG5745)
